# RNA processing > RNA modification > mRNA methylation > adenosine N6-methylation > adenosine N6-methyltransferase complex > component MTA

Organism: Glycine max
Source: MapMan bin assignment (MapMan store resource 533)

Genes assigned to this bin (2):
- LOC100782695 (N6-adenosine-methyltransferase MT-A70-like)
- LOC100788519 (N6-adenosine-methyltransferase MT-A70-like)

Identifier: 16.2.5.1.1.1
Parent bin: RNA processing > RNA modification > mRNA methylation > adenosine N6-methylation > adenosine N6-methyltransferase complex
